A KEGG organism pathway
Organism: Marinobacter salinus (Prokaryotes > Bacteria > other Gammaproteobacteria > Marinobacter)
The steps and any description are KEGG's general ones. This genome's genes are matched to them by orthology.

Reactions:
* Propenoyl-CoA <=> 3-Hydroxypropionyl-CoA. 3-Hydroxypropionyl-CoA <=> Propenoyl-CoA + H2O (R03045, EC 4.2.1.17). Catalysed by 3-hydroxyacyl-CoA dehydrogenase / enoyl-CoA hydratase / 3-hydroxybutyryl-CoA epimerase: BKP64_08305; 3-hydroxyacyl-CoA dehydrogenase / enoyl-CoA hydratase / 3-hydroxybutyryl-CoA epimerase / enoyl-CoA isomerase: BKP64_06765.
* 3-Oxopropanoate => Acetyl-CoA. 3-Oxopropanoate + CoA + NAD+ <=> Acetyl-CoA + CO2 + NADH + H+ (R00705, EC 1.2.1.18, 1.2.1.27). Catalysed by malonate-semialdehyde dehydrogenase (acetylating) / methylmalonate-semialdehyde dehydrogenase: BKP64_01285, BKP64_09630.
* 3-Oxopropanoate => Acetyl-CoA. 3-Oxopropanoate + CoA + NADP+ <=> Acetyl-CoA + CO2 + NADPH + H+ (R00706, EC 1.2.1.18). Catalysed by malonate-semialdehyde dehydrogenase (acetylating) / methylmalonate-semialdehyde dehydrogenase: BKP64_01285, BKP64_09630.
* beta-Alanine <=> 3-Oxopropanoate. beta-Alanine + 2-Oxoglutarate <=> 3-Oxopropanoate + L-Glutamate (R00908, EC 2.6.1.19). Catalysed by 4-aminobutyrate aminotransferase / (S)-3-amino-2-methylpropionate transaminase / 5-aminovalerate transaminase: BKP64_15230, BKP64_15795.
* beta-Alanine => Pantothenate. ATP + (R)-Pantoate + beta-Alanine <=> AMP + Diphosphate + Pantothenate (R02473, EC 6.3.2.1). Catalysed by pantoate--beta-alanine ligase: BKP64_12735.
* L-Aspartate => beta-Alanine. L-Aspartate <=> beta-Alanine + CO2 (R00489, EC 4.1.1.15). Catalysed by glutamate decarboxylase: BKP64_16985.
* Malonyl-CoA => Acetyl-CoA. Malonyl-CoA <=> Acetyl-CoA + CO2 (R00233, EC 4.1.1.9). Catalysed by malonyl-CoA decarboxylase: BKP64_09145.
* 3-Aminopropanal => beta-Alanine. 3-Aminopropanal + NAD+ + H2O <=> beta-Alanine + NADH + H+ (R00904, EC 1.2.1.3). Catalysed by aldehyde dehydrogenase (NAD+): BKP64_14210.
* 4-Aminobutyraldehyde => 4-Aminobutanoate. 4-Aminobutyraldehyde + NAD+ + H2O <=> 4-Aminobutanoate + NADH + H+ (R02549, EC 1.2.1.19, 1.2.1.3). Catalysed by aldehyde dehydrogenase (NAD+): BKP64_14210; aminobutyraldehyde dehydrogenase: BKP64_14690, BKP64_14720.

Name of this pathway: beta-Alanine metabolism - Marinobacter salinus
KEGG pathway msq00410
Class: Metabolism > Metabolism of other amino acids
